Organism: Trichoderma atroviride IMI 206040. Proteins placed by automatic annotation (unreviewed entries).

Sub-pathway: L-threonine from L-aspartate
Step 2 of 5: aspartate-semialdehyde dehydrogenase (EC 1.2.1.11). Genes: TRIATDRAFT_300621 (G9NY64)
  L-aspartate 4-semialdehyde + phosphate + NADP(+) = 4-phospho-L-aspartate + NADPH + H(+) [RHEA:24284]
Step 3 of 5: homoserine dehydrogenase (EC 1.1.1.3). Genes: TRIATDRAFT_298415 (G9NMX9)
  L-homoserine + NADP(+) = L-aspartate 4-semialdehyde + NADPH + H(+) [RHEA:15761]
Step 4 of 5: homoserine kinase (EC 2.7.1.39). Genes: TRIATDRAFT_133259 (G9PB58)
  L-homoserine + ATP = O-phospho-L-homoserine + ADP + H(+) [RHEA:13985]

Pathway: L-threonine biosynthesis (amino-acid biosynthesis) in Trichoderma atroviride IMI 206040.
